Regulon: ORUFI09G05520 targets (part 8 of 8)
Species: Oryza rufipogon
Database: PlantRegMap
Method: promoter scan with the factor's binding motif, no further support

Genes with the motif in their promoter, continued:
ORUFI11G03010, ORUFI11G03030, ORUFI11G03040, ORUFI11G03060, ORUFI11G03070, ORUFI11G03110, ORUFI11G03120, ORUFI11G03130, ORUFI11G03140, ORUFI11G03150, ORUFI11G03160, ORUFI11G03170, ORUFI11G03180, ORUFI11G03190, ORUFI11G03230, ORUFI11G03260, ORUFI11G03270, ORUFI11G03310, ORUFI11G03350, ORUFI11G03390, ORUFI11G03400, ORUFI11G03430, ORUFI11G03440, ORUFI11G03450, ORUFI11G03470,
ORUFI11G03520, ORUFI11G03530, ORUFI11G03560, ORUFI11G03610, ORUFI11G03620, ORUFI11G03630, ORUFI11G03640, ORUFI11G03650, ORUFI11G03700, ORUFI11G03710, ORUFI11G03720, ORUFI11G03730, ORUFI11G03740, ORUFI11G03750, ORUFI11G03760, ORUFI11G03770, ORUFI11G03780, ORUFI11G03820, ORUFI11G03840, ORUFI11G03870, ORUFI11G03880, ORUFI11G03900, ORUFI11G03930, ORUFI11G03940, ORUFI11G03950,
ORUFI11G03970, ORUFI11G03990, ORUFI11G04000, ORUFI11G04020, ORUFI11G04080, ORUFI11G04110, ORUFI11G04120, ORUFI11G04190, ORUFI11G04200, ORUFI11G04210, ORUFI11G04220, ORUFI11G04230, ORUFI11G04250, ORUFI11G04310, ORUFI11G04370, ORUFI11G04390, ORUFI11G04410, ORUFI11G04420, ORUFI11G04430, ORUFI11G04520, ORUFI11G04540, ORUFI11G04550, ORUFI11G04580, ORUFI11G04610, ORUFI11G04630,
ORUFI11G04640, ORUFI11G04650, ORUFI11G04660, ORUFI11G04670, ORUFI11G04690, ORUFI11G04710, ORUFI11G04740, ORUFI11G04750, ORUFI11G04760, ORUFI11G04770, ORUFI11G04800, ORUFI11G04810, ORUFI11G04840, ORUFI11G04870, ORUFI11G04890, ORUFI11G04950, ORUFI11G04970, ORUFI11G04990, ORUFI11G05010, ORUFI11G05030, ORUFI11G05060, ORUFI11G05070, ORUFI11G05170, ORUFI11G05190, ORUFI11G05200,
ORUFI11G05240, ORUFI11G05250, ORUFI11G05260, ORUFI11G05320, ORUFI11G05340, ORUFI11G05360, ORUFI11G05370, ORUFI11G05410, ORUFI11G05430, ORUFI11G05500, ORUFI11G05510, ORUFI11G05540, ORUFI11G05560, ORUFI11G05570, ORUFI11G05600, ORUFI11G05610, ORUFI11G05620, ORUFI11G05660, ORUFI11G05670, ORUFI11G05710, ORUFI11G05720, ORUFI11G05730, ORUFI11G05760, ORUFI11G05770, ORUFI11G05780,
ORUFI11G05790, ORUFI11G05820, ORUFI11G05850, ORUFI11G05860, ORUFI11G05870, ORUFI11G05880, ORUFI11G05900, ORUFI11G05910, ORUFI11G05930, ORUFI11G05940, ORUFI11G05960, ORUFI11G05970, ORUFI11G06000, ORUFI11G06010, ORUFI11G06030, ORUFI11G06050, ORUFI11G06070, ORUFI11G06110, ORUFI11G06170, ORUFI11G06180, ORUFI11G06190, ORUFI11G06200, ORUFI11G06220, ORUFI11G06260, ORUFI11G06270,
ORUFI11G06290, ORUFI11G06400, ORUFI11G06470, ORUFI11G06480, ORUFI11G06550, ORUFI11G06560, ORUFI11G06630, ORUFI11G06690, ORUFI11G06770, ORUFI11G06780, ORUFI11G06790, ORUFI11G06800, ORUFI11G06810, ORUFI11G06820, ORUFI11G06830, ORUFI11G06840, ORUFI11G06850, ORUFI11G06900, ORUFI11G06930, ORUFI11G06940, ORUFI11G06950, ORUFI11G06980, ORUFI11G06990, ORUFI11G07000, ORUFI11G07010,
ORUFI11G07030, ORUFI11G07040, ORUFI11G07060, ORUFI11G07170, ORUFI11G07190, ORUFI11G07220, ORUFI11G07250, ORUFI11G07260, ORUFI11G07290, ORUFI11G07350, ORUFI11G07380, ORUFI11G07410, ORUFI11G07430, ORUFI11G07440, ORUFI11G07450, ORUFI11G07460, ORUFI11G07540, ORUFI11G07590, ORUFI11G07600, ORUFI11G07640, ORUFI11G07670, ORUFI11G07740, ORUFI11G07840, ORUFI11G07880, ORUFI11G07900,
ORUFI11G07920, ORUFI11G07950, ORUFI11G07970, ORUFI11G07980, ORUFI11G07990, ORUFI11G08020, ORUFI11G08030, ORUFI11G08050, ORUFI11G08080, ORUFI11G08100, ORUFI11G08120, ORUFI11G08130, ORUFI11G08150, ORUFI11G08180, ORUFI11G08240, ORUFI11G08250, ORUFI11G08320, ORUFI11G08350, ORUFI11G08370, ORUFI11G08380, ORUFI11G08390, ORUFI11G08400, ORUFI11G08440, ORUFI11G08450, ORUFI11G08460,
ORUFI11G08510, ORUFI11G08560, ORUFI11G08580, ORUFI11G08620, ORUFI11G08630, ORUFI11G08650, ORUFI11G08670, ORUFI11G08690, ORUFI11G08700, ORUFI11G08710, ORUFI11G08720, ORUFI11G08740, ORUFI11G08750, ORUFI11G08880, ORUFI11G08900, ORUFI11G08910, ORUFI11G08960, ORUFI11G09000, ORUFI11G09020, ORUFI11G09030, ORUFI11G09040, ORUFI11G09050, ORUFI11G09060, ORUFI11G09070, ORUFI11G09090,
ORUFI11G09140, ORUFI11G09170, ORUFI11G09190, ORUFI11G09280, ORUFI11G09330, ORUFI11G09340, ORUFI11G09360, ORUFI11G09390, ORUFI11G09470, ORUFI11G09500, ORUFI11G09550, ORUFI11G09580, ORUFI11G09590, ORUFI11G09600, ORUFI11G09620, ORUFI11G09630, ORUFI11G09640, ORUFI11G09670, ORUFI11G09700, ORUFI11G09720, ORUFI11G09770, ORUFI11G09880, ORUFI11G09890, ORUFI11G09900, ORUFI11G09930,
ORUFI11G09940, ORUFI11G10060, ORUFI11G10100, ORUFI11G10110, ORUFI11G10120, ORUFI11G10130, ORUFI11G10150, ORUFI11G10260, ORUFI11G10290, ORUFI11G10300, ORUFI11G10340, ORUFI11G10410, ORUFI11G10420, ORUFI11G10430, ORUFI11G10450, ORUFI11G10570, ORUFI11G10590, ORUFI11G10620, ORUFI11G10640, ORUFI11G10650, ORUFI11G10680, ORUFI11G10740, ORUFI11G10860, ORUFI11G10870, ORUFI11G10880,
ORUFI11G10900, ORUFI11G10930, ORUFI11G10950, ORUFI11G11030, ORUFI11G11050, ORUFI11G11090, ORUFI11G11130, ORUFI11G11160, ORUFI11G11200, ORUFI11G11210, ORUFI11G11340, ORUFI11G11360, ORUFI11G11390, ORUFI11G11580, ORUFI11G11590, ORUFI11G11640, ORUFI11G11680, ORUFI11G11690, ORUFI11G11720, ORUFI11G11730, ORUFI11G11750, ORUFI11G11790, ORUFI11G11840, ORUFI11G11870, ORUFI11G11940,
ORUFI11G12030, ORUFI11G12060, ORUFI11G12110, ORUFI11G12140, ORUFI11G12160, ORUFI11G12200, ORUFI11G12250, ORUFI11G12270, ORUFI11G12290, ORUFI11G12300, ORUFI11G12310, ORUFI11G12330, ORUFI11G12340, ORUFI11G12380, ORUFI11G12420, ORUFI11G12440, ORUFI11G12460, ORUFI11G12470, ORUFI11G12570, ORUFI11G12580, ORUFI11G12600, ORUFI11G12610, ORUFI11G12650, ORUFI11G12770, ORUFI11G12790,
ORUFI11G12840, ORUFI11G12970, ORUFI11G12980, ORUFI11G12990, ORUFI11G13050, ORUFI11G13070, ORUFI11G13080, ORUFI11G13090, ORUFI11G13180, ORUFI11G13220, ORUFI11G13280, ORUFI11G13300, ORUFI11G13340, ORUFI11G13370, ORUFI11G13380, ORUFI11G13420, ORUFI11G13430, ORUFI11G13510, ORUFI11G13520, ORUFI11G13530, ORUFI11G13540, ORUFI11G13570, ORUFI11G13590, ORUFI11G13600, ORUFI11G13610,
ORUFI11G13620, ORUFI11G13650, ORUFI11G13660, ORUFI11G13680, ORUFI11G13720, ORUFI11G13740, ORUFI11G13840, ORUFI11G13900, ORUFI11G13940, ORUFI11G13960, ORUFI11G14030, ORUFI11G14060, ORUFI11G14070, ORUFI11G14090, ORUFI11G14230, ORUFI11G14260, ORUFI11G14280, ORUFI11G14350, ORUFI11G14380, ORUFI11G14390, ORUFI11G14410, ORUFI11G14420, ORUFI11G14450, ORUFI11G14460, ORUFI11G14480,
ORUFI11G14490, ORUFI11G14500, ORUFI11G14510, ORUFI11G14520, ORUFI11G14530, ORUFI11G14540, ORUFI11G14590, ORUFI11G14600, ORUFI11G14640, ORUFI11G14650, ORUFI11G14660, ORUFI11G14720, ORUFI11G14740, ORUFI11G14760, ORUFI11G14780, ORUFI11G14970, ORUFI11G15120, ORUFI11G15180, ORUFI11G15230, ORUFI11G15240, ORUFI11G15260, ORUFI11G15270, ORUFI11G15290, ORUFI11G15350, ORUFI11G15430,
ORUFI11G15440, ORUFI11G15490, ORUFI11G15500, ORUFI11G15520, ORUFI11G15560, ORUFI11G15600, ORUFI11G15610, ORUFI11G15620, ORUFI11G15690, ORUFI11G15700, ORUFI11G15740, ORUFI11G15760, ORUFI11G15800, ORUFI11G15810, ORUFI11G15820, ORUFI11G15830, ORUFI11G15860, ORUFI11G15890, ORUFI11G15910, ORUFI11G15920, ORUFI11G15930, ORUFI11G16000, ORUFI11G16020, ORUFI11G16030, ORUFI11G16060,
ORUFI11G16090, ORUFI11G16100, ORUFI11G16110, ORUFI11G16130, ORUFI11G16220, ORUFI11G16230, ORUFI11G16260, ORUFI11G16270, ORUFI11G16280, ORUFI11G16310, ORUFI11G16360, ORUFI11G16390, ORUFI11G16400, ORUFI11G16440, ORUFI11G16460, ORUFI11G16470, ORUFI11G16480, ORUFI11G16540, ORUFI11G16560, ORUFI11G16570, ORUFI11G16580, ORUFI11G16590, ORUFI11G16610, ORUFI11G16620, ORUFI11G16630,
ORUFI11G16650, ORUFI11G16690, ORUFI11G16700, ORUFI11G16710, ORUFI11G16720, ORUFI11G16740, ORUFI11G16820, ORUFI11G16850, ORUFI11G16910, ORUFI11G16940, ORUFI11G16960, ORUFI11G16970, ORUFI11G17000, ORUFI11G17020, ORUFI11G17040, ORUFI11G17060, ORUFI11G17070, ORUFI11G17080, ORUFI11G17090, ORUFI11G17100, ORUFI11G17110, ORUFI11G17140, ORUFI11G17170, ORUFI11G17240, ORUFI11G17300,
ORUFI11G17350, ORUFI11G17360, ORUFI11G17370, ORUFI11G17390, ORUFI11G17400, ORUFI11G17430, ORUFI11G17440, ORUFI11G17450, ORUFI11G17500, ORUFI11G17510, ORUFI11G17520, ORUFI11G17530, ORUFI11G17540, ORUFI11G17550, ORUFI11G17590, ORUFI11G17600, ORUFI11G17610, ORUFI11G17620, ORUFI11G17630, ORUFI11G17640, ORUFI11G17680, ORUFI11G17690, ORUFI11G17720, ORUFI11G17730, ORUFI11G17750,
ORUFI11G17760, ORUFI11G17770, ORUFI11G17810, ORUFI11G17850, ORUFI11G17890, ORUFI11G17910, ORUFI11G17930, ORUFI11G17950, ORUFI11G17980, ORUFI11G18010, ORUFI11G18030, ORUFI11G18040, ORUFI11G18080, ORUFI11G18100, ORUFI11G18120, ORUFI11G18140, ORUFI11G18200, ORUFI11G18260, ORUFI11G18280, ORUFI11G18300, ORUFI11G18310, ORUFI11G18320, ORUFI11G18340, ORUFI11G18370, ORUFI11G18400,
ORUFI11G18430, ORUFI11G18440, ORUFI11G18480, ORUFI11G18510, ORUFI11G18520, ORUFI11G18580, ORUFI11G18600, ORUFI11G18640, ORUFI11G18670, ORUFI11G18680, ORUFI11G18700, ORUFI11G18710, ORUFI11G18760, ORUFI11G18770, ORUFI11G18780, ORUFI11G18820, ORUFI11G18830, ORUFI11G18860, ORUFI11G18870, ORUFI11G18890, ORUFI11G18900, ORUFI11G18930, ORUFI11G18960, ORUFI11G18990, ORUFI11G19000,
ORUFI11G19010, ORUFI11G19030, ORUFI11G19040, ORUFI11G19100, ORUFI11G19150, ORUFI11G19190, ORUFI11G19210, ORUFI11G19230, ORUFI11G19240, ORUFI11G19250, ORUFI11G19260, ORUFI11G19280, ORUFI11G19300, ORUFI11G19350, ORUFI11G19360, ORUFI11G19370, ORUFI11G19380, ORUFI11G19390, ORUFI11G19410, ORUFI11G19440, ORUFI11G19450, ORUFI11G19470, ORUFI11G19500, ORUFI11G19550, ORUFI11G19560,
ORUFI11G19570, ORUFI11G19600, ORUFI11G19610, ORUFI11G19720, ORUFI11G19740, ORUFI11G19760, ORUFI11G19780, ORUFI11G19830, ORUFI11G19840, ORUFI11G19880, ORUFI11G19890, ORUFI11G19900, ORUFI11G19920, ORUFI11G19930, ORUFI11G19940, ORUFI11G19960, ORUFI11G19970, ORUFI11G20040, ORUFI11G20050, ORUFI11G20060, ORUFI11G20110, ORUFI11G20120, ORUFI11G20180, ORUFI11G20210, ORUFI11G20230,
ORUFI11G20250, ORUFI11G20270, ORUFI11G20280, ORUFI11G20290, ORUFI11G20310, ORUFI11G20320, ORUFI11G20330, ORUFI11G20350, ORUFI11G20390, ORUFI11G20400, ORUFI11G20450, ORUFI11G20500, ORUFI11G20510, ORUFI11G20550, ORUFI11G20570, ORUFI11G20600, ORUFI11G20620, ORUFI11G20640, ORUFI11G20660, ORUFI11G20730, ORUFI11G20750, ORUFI11G20770, ORUFI11G20780, ORUFI11G20830, ORUFI11G20880,
ORUFI11G20920, ORUFI11G20980, ORUFI11G20990, ORUFI11G21000, ORUFI11G21030, ORUFI11G21040, ORUFI11G21070, ORUFI11G21110, ORUFI11G21160, ORUFI11G21170, ORUFI11G21190, ORUFI11G21210, ORUFI11G21220, ORUFI11G21230, ORUFI11G21260, ORUFI11G21280, ORUFI11G21300, ORUFI11G21330, ORUFI11G21370, ORUFI11G21390, ORUFI11G21430, ORUFI11G21480, ORUFI11G21490, ORUFI11G21500, ORUFI11G21520,
ORUFI11G21540, ORUFI11G21550, ORUFI11G21560, ORUFI11G21570, ORUFI11G21580, ORUFI11G21590, ORUFI11G21630, ORUFI11G21640, ORUFI11G21660, ORUFI11G21680, ORUFI11G21690, ORUFI11G21740, ORUFI11G21760, ORUFI11G21800, ORUFI11G21930, ORUFI11G21970, ORUFI11G21980, ORUFI11G21990, ORUFI11G22040, ORUFI11G22050, ORUFI11G22080, ORUFI11G22090, ORUFI11G22100, ORUFI11G22110, ORUFI11G22120,
ORUFI11G22170, ORUFI11G22190, ORUFI11G22240, ORUFI11G22250, ORUFI11G22280, ORUFI11G22290, ORUFI11G22300, ORUFI11G22310, ORUFI11G22340, ORUFI11G22350, ORUFI11G22380, ORUFI11G22450, ORUFI11G22480, ORUFI11G22520, ORUFI11G22530, ORUFI11G22540, ORUFI11G22570, ORUFI11G22590, ORUFI11G22600, ORUFI11G22650, ORUFI11G22780, ORUFI11G22790, ORUFI11G22800, ORUFI11G22820, ORUFI11G22860,
ORUFI11G22880, ORUFI11G22900, ORUFI11G22910, ORUFI11G22940, ORUFI11G22960, ORUFI11G23040, ORUFI11G23060, ORUFI11G23070, ORUFI11G23080, ORUFI11G23120, ORUFI11G23130, ORUFI11G23180, ORUFI11G23200, ORUFI11G23240, ORUFI11G23250, ORUFI11G23270, ORUFI11G23300, ORUFI11G23310, ORUFI11G23450, ORUFI11G23480, ORUFI11G23500, ORUFI11G23540, ORUFI11G23570, ORUFI11G23580, ORUFI11G23590,
ORUFI11G23630, ORUFI11G23660, ORUFI11G23670, ORUFI11G23680, ORUFI11G23690, ORUFI11G23800, ORUFI11G23810, ORUFI11G23820, ORUFI11G23850, ORUFI11G23910, ORUFI11G23930, ORUFI11G23960, ORUFI11G23970, ORUFI11G23980, ORUFI11G23990, ORUFI11G24030, ORUFI11G24080, ORUFI11G24150, ORUFI11G24200, ORUFI11G24290, ORUFI11G24350, ORUFI11G24360, ORUFI11G24380, ORUFI11G24400, ORUFI11G24410,
ORUFI11G24450, ORUFI11G24460, ORUFI11G24540, ORUFI11G24550, ORUFI11G24560, ORUFI11G24580, ORUFI11G24600, ORUFI11G24630, ORUFI11G24660, ORUFI11G24670, ORUFI11G24700, ORUFI11G24730, ORUFI11G24750, ORUFI11G24760, ORUFI11G24830, ORUFI11G24850, ORUFI11G24860, ORUFI11G24970, ORUFI11G25080, ORUFI11G25110, ORUFI11G25220, ORUFI11G25230, ORUFI11G25240, ORUFI11G25320, ORUFI11G25360,
ORUFI11G25370, ORUFI11G25420, ORUFI11G25430, ORUFI11G25440, ORUFI11G25460, ORUFI11G25480, ORUFI11G25500, ORUFI11G25510, ORUFI11G25530, ORUFI11G25540, ORUFI11G25560, ORUFI11G25630, ORUFI11G25730, ORUFI11G25760, ORUFI12G00030, ORUFI12G00040, ORUFI12G00050, ORUFI12G00110, ORUFI12G00130, ORUFI12G00160, ORUFI12G00200, ORUFI12G00210, ORUFI12G00220, ORUFI12G00230, ORUFI12G00240,
ORUFI12G00270, ORUFI12G00310, ORUFI12G00320, ORUFI12G00360, ORUFI12G00410, ORUFI12G00420, ORUFI12G00450, ORUFI12G00490, ORUFI12G00500, ORUFI12G00510, ORUFI12G00560, ORUFI12G00570, ORUFI12G00580, ORUFI12G00640, ORUFI12G00670, ORUFI12G00730, ORUFI12G00760, ORUFI12G00770, ORUFI12G00800, ORUFI12G00880, ORUFI12G00890, ORUFI12G00920, ORUFI12G00950, ORUFI12G00980, ORUFI12G01000,
ORUFI12G01010, ORUFI12G01020, ORUFI12G01130, ORUFI12G01150, ORUFI12G01170, ORUFI12G01180, ORUFI12G01230, ORUFI12G01260, ORUFI12G01270, ORUFI12G01330, ORUFI12G01360, ORUFI12G01380, ORUFI12G01390, ORUFI12G01480, ORUFI12G01490, ORUFI12G01530, ORUFI12G01610, ORUFI12G01620, ORUFI12G01630, ORUFI12G01680, ORUFI12G01690, ORUFI12G01700, ORUFI12G01710, ORUFI12G01740, ORUFI12G01760,
ORUFI12G01800, ORUFI12G01830, ORUFI12G01880, ORUFI12G01900, ORUFI12G01910, ORUFI12G01950, ORUFI12G02040, ORUFI12G02090, ORUFI12G02100, ORUFI12G02160, ORUFI12G02230, ORUFI12G02240, ORUFI12G02260, ORUFI12G02340, ORUFI12G02350, ORUFI12G02370, ORUFI12G02380, ORUFI12G02410, ORUFI12G02420, ORUFI12G02440, ORUFI12G02490, ORUFI12G02520, ORUFI12G02540, ORUFI12G02570, ORUFI12G02580,
ORUFI12G02600, ORUFI12G02670, ORUFI12G02700, ORUFI12G02710, ORUFI12G02740, ORUFI12G02790, ORUFI12G02820, ORUFI12G02870, ORUFI12G02930, ORUFI12G02940, ORUFI12G02960, ORUFI12G02970, ORUFI12G02980, ORUFI12G03020, ORUFI12G03030, ORUFI12G03040, ORUFI12G03100, ORUFI12G03130, ORUFI12G03140, ORUFI12G03150, ORUFI12G03180, ORUFI12G03190, ORUFI12G03200, ORUFI12G03210, ORUFI12G03250,
ORUFI12G03260, ORUFI12G03270, ORUFI12G03290, ORUFI12G03300, ORUFI12G03310, ORUFI12G03330, ORUFI12G03340, ORUFI12G03370, ORUFI12G03380, ORUFI12G03390, ORUFI12G03400, ORUFI12G03420, ORUFI12G03430, ORUFI12G03440, ORUFI12G03450, ORUFI12G03470, ORUFI12G03480, ORUFI12G03490, ORUFI12G03500, ORUFI12G03510, ORUFI12G03530, ORUFI12G03550, ORUFI12G03560, ORUFI12G03620, ORUFI12G03630,
ORUFI12G03670, ORUFI12G03680, ORUFI12G03750, ORUFI12G03760, ORUFI12G03790, ORUFI12G03800, ORUFI12G03810, ORUFI12G03850, ORUFI12G03880, ORUFI12G03890, ORUFI12G03900, ORUFI12G03920, ORUFI12G03990, ORUFI12G04000, ORUFI12G04040, ORUFI12G04050, ORUFI12G04060, ORUFI12G04080, ORUFI12G04090, ORUFI12G04110, ORUFI12G04120, ORUFI12G04160, ORUFI12G04170, ORUFI12G04180, ORUFI12G04210,
ORUFI12G04230, ORUFI12G04240, ORUFI12G04260, ORUFI12G04270, ORUFI12G04280, ORUFI12G04330, ORUFI12G04350, ORUFI12G04360, ORUFI12G04370, ORUFI12G04400, ORUFI12G04410, ORUFI12G04420, ORUFI12G04450, ORUFI12G04470, ORUFI12G04490, ORUFI12G04510, ORUFI12G04530, ORUFI12G04570, ORUFI12G04600, ORUFI12G04610, ORUFI12G04630, ORUFI12G04640, ORUFI12G04680, ORUFI12G04690, ORUFI12G04710,
ORUFI12G04720, ORUFI12G04730, ORUFI12G04760, ORUFI12G04820, ORUFI12G04860, ORUFI12G04870, ORUFI12G04920, ORUFI12G04940, ORUFI12G04950, ORUFI12G04960, ORUFI12G04980, ORUFI12G04990, ORUFI12G05010, ORUFI12G05030, ORUFI12G05040, ORUFI12G05060, ORUFI12G05110, ORUFI12G05120, ORUFI12G05130, ORUFI12G05140, ORUFI12G05150, ORUFI12G05160, ORUFI12G05200, ORUFI12G05240, ORUFI12G05280,
ORUFI12G05310, ORUFI12G05320, ORUFI12G05330, ORUFI12G05340, ORUFI12G05350, ORUFI12G05360, ORUFI12G05380, ORUFI12G05390, ORUFI12G05400, ORUFI12G05430, ORUFI12G05450, ORUFI12G05490, ORUFI12G05530, ORUFI12G05540, ORUFI12G05550, ORUFI12G05560, ORUFI12G05580, ORUFI12G05590, ORUFI12G05610, ORUFI12G05620, ORUFI12G05630, ORUFI12G05640, ORUFI12G05650, ORUFI12G05670, ORUFI12G05680,
ORUFI12G05690, ORUFI12G05700, ORUFI12G05720, ORUFI12G05810, ORUFI12G05820, ORUFI12G05870, ORUFI12G05880, ORUFI12G05890, ORUFI12G05920, ORUFI12G05950, ORUFI12G05980, ORUFI12G06010, ORUFI12G06040, ORUFI12G06050, ORUFI12G06060, ORUFI12G06090, ORUFI12G06120, ORUFI12G06170, ORUFI12G06180, ORUFI12G06260, ORUFI12G06280, ORUFI12G06290, ORUFI12G06310, ORUFI12G06370, ORUFI12G06390,
ORUFI12G06580, ORUFI12G06590, ORUFI12G06600, ORUFI12G06620, ORUFI12G06640, ORUFI12G06700, ORUFI12G06740, ORUFI12G06780, ORUFI12G06800, ORUFI12G06830, ORUFI12G06900, ORUFI12G06920, ORUFI12G06950, ORUFI12G06960, ORUFI12G06970, ORUFI12G07000, ORUFI12G07010, ORUFI12G07040, ORUFI12G07060, ORUFI12G07090, ORUFI12G07100, ORUFI12G07160, ORUFI12G07170, ORUFI12G07230, ORUFI12G07240,
ORUFI12G07250, ORUFI12G07290, ORUFI12G07310, ORUFI12G07360, ORUFI12G07370, ORUFI12G07420, ORUFI12G07430, ORUFI12G07460, ORUFI12G07470, ORUFI12G07480, ORUFI12G07520, ORUFI12G07540, ORUFI12G07560, ORUFI12G07580, ORUFI12G07610, ORUFI12G07680, ORUFI12G07730, ORUFI12G07760, ORUFI12G07780, ORUFI12G07830, ORUFI12G07900, ORUFI12G07920, ORUFI12G07930, ORUFI12G07960, ORUFI12G07970,
ORUFI12G07980, ORUFI12G07990, ORUFI12G08000, ORUFI12G08020, ORUFI12G08030, ORUFI12G08050, ORUFI12G08060, ORUFI12G08070, ORUFI12G08080, ORUFI12G08100, ORUFI12G08180, ORUFI12G08200, ORUFI12G08210, ORUFI12G08270, ORUFI12G08310, ORUFI12G08380, ORUFI12G08400, ORUFI12G08470, ORUFI12G08560, ORUFI12G08570, ORUFI12G08610, ORUFI12G08620, ORUFI12G08650, ORUFI12G08660, ORUFI12G08690,
ORUFI12G08710, ORUFI12G08760, ORUFI12G08770, ORUFI12G08790, ORUFI12G08800, ORUFI12G08810, ORUFI12G08820, ORUFI12G08890, ORUFI12G08930, ORUFI12G08960, ORUFI12G09000, ORUFI12G09060, ORUFI12G09070, ORUFI12G09090, ORUFI12G09110, ORUFI12G09140, ORUFI12G09160, ORUFI12G09170, ORUFI12G09290, ORUFI12G09310, ORUFI12G09350, ORUFI12G09450, ORUFI12G09470, ORUFI12G09480, ORUFI12G09490,
ORUFI12G09510, ORUFI12G09540, ORUFI12G09550, ORUFI12G09560, ORUFI12G09580, ORUFI12G09640, ORUFI12G09650, ORUFI12G09700, ORUFI12G09730, ORUFI12G09790, ORUFI12G09820, ORUFI12G09830, ORUFI12G09840, ORUFI12G09850, ORUFI12G09870, ORUFI12G09920, ORUFI12G09940, ORUFI12G10010, ORUFI12G10030, ORUFI12G10040, ORUFI12G10100, ORUFI12G10220, ORUFI12G10240, ORUFI12G10250, ORUFI12G10270,
ORUFI12G10280, ORUFI12G10310, ORUFI12G10350, ORUFI12G10390, ORUFI12G10400, ORUFI12G10420, ORUFI12G10440, ORUFI12G10460, ORUFI12G10490, ORUFI12G10500, ORUFI12G10510, ORUFI12G10520, ORUFI12G10550, ORUFI12G10560, ORUFI12G10570, ORUFI12G10740, ORUFI12G10760, ORUFI12G10810, ORUFI12G10820, ORUFI12G10840, ORUFI12G10850, ORUFI12G10870, ORUFI12G10910, ORUFI12G10930, ORUFI12G10950,
ORUFI12G10970, ORUFI12G11040, ORUFI12G11060, ORUFI12G11070, ORUFI12G11100, ORUFI12G11170, ORUFI12G11200, ORUFI12G11250, ORUFI12G11270, ORUFI12G11340, ORUFI12G11350, ORUFI12G11360, ORUFI12G11380, ORUFI12G11390, ORUFI12G11400, ORUFI12G11410, ORUFI12G11430, ORUFI12G11490, ORUFI12G11500, ORUFI12G11550, ORUFI12G11620, ORUFI12G11670, ORUFI12G11750, ORUFI12G11770, ORUFI12G11800,
ORUFI12G11810, ORUFI12G11830, ORUFI12G11870, ORUFI12G11890, ORUFI12G11910, ORUFI12G11950, ORUFI12G11990, ORUFI12G12020, ORUFI12G12040, ORUFI12G12050, ORUFI12G12080, ORUFI12G12120, ORUFI12G12150, ORUFI12G12160, ORUFI12G12170, ORUFI12G12200, ORUFI12G12230, ORUFI12G12260, ORUFI12G12280, ORUFI12G12290, ORUFI12G12320, ORUFI12G12330, ORUFI12G12340, ORUFI12G12350, ORUFI12G12360,
ORUFI12G12540, ORUFI12G12560, ORUFI12G12570, ORUFI12G12620, ORUFI12G12630, ORUFI12G12660, ORUFI12G12670, ORUFI12G12800, ORUFI12G12820, ORUFI12G12830, ORUFI12G12860, ORUFI12G12870, ORUFI12G12890, ORUFI12G12970, ORUFI12G12990, ORUFI12G13010, ORUFI12G13060, ORUFI12G13080, ORUFI12G13130, ORUFI12G13200, ORUFI12G13210, ORUFI12G13220, ORUFI12G13270, ORUFI12G13280, ORUFI12G13310,
ORUFI12G13320, ORUFI12G13360, ORUFI12G13390, ORUFI12G13400, ORUFI12G13410, ORUFI12G13440, ORUFI12G13480, ORUFI12G13550, ORUFI12G13570, ORUFI12G13580, ORUFI12G13590, ORUFI12G13600, ORUFI12G13620, ORUFI12G13650, ORUFI12G13670, ORUFI12G13680, ORUFI12G13750, ORUFI12G13780, ORUFI12G13800, ORUFI12G13810, ORUFI12G13820, ORUFI12G13830, ORUFI12G13840, ORUFI12G13860, ORUFI12G13900,
ORUFI12G13940, ORUFI12G13970, ORUFI12G14000, ORUFI12G14030, ORUFI12G14050, ORUFI12G14080, ORUFI12G14100, ORUFI12G14140, ORUFI12G14150, ORUFI12G14180, ORUFI12G14190, ORUFI12G14200, ORUFI12G14230, ORUFI12G14250, ORUFI12G14260, ORUFI12G14280, ORUFI12G14290, ORUFI12G14330, ORUFI12G14340, ORUFI12G14360, ORUFI12G14370, ORUFI12G14380, ORUFI12G14390, ORUFI12G14400, ORUFI12G14420,
ORUFI12G14440, ORUFI12G14450, ORUFI12G14460, ORUFI12G14470, ORUFI12G14480, ORUFI12G14490, ORUFI12G14510, ORUFI12G14520, ORUFI12G14530, ORUFI12G14550, ORUFI12G14560, ORUFI12G14570, ORUFI12G14580, ORUFI12G14610, ORUFI12G14620, ORUFI12G14630, ORUFI12G14640, ORUFI12G14650, ORUFI12G14660, ORUFI12G14670, ORUFI12G14690, ORUFI12G14700, ORUFI12G14710, ORUFI12G14720, ORUFI12G14730,
ORUFI12G14740, ORUFI12G14760, ORUFI12G14780, ORUFI12G14810, ORUFI12G14850, ORUFI12G14860, ORUFI12G14880, ORUFI12G14960, ORUFI12G14970, ORUFI12G14980, ORUFI12G15000, ORUFI12G15020, ORUFI12G15030, ORUFI12G15040, ORUFI12G15050, ORUFI12G15060, ORUFI12G15100, ORUFI12G15150, ORUFI12G15180, ORUFI12G15220, ORUFI12G15230, ORUFI12G15280, ORUFI12G15290, ORUFI12G15550, ORUFI12G15560,
ORUFI12G15630, ORUFI12G15670, ORUFI12G15690, ORUFI12G15740, ORUFI12G15770, ORUFI12G15790, ORUFI12G15800, ORUFI12G15820, ORUFI12G15860, ORUFI12G15910, ORUFI12G15920, ORUFI12G15930, ORUFI12G15940, ORUFI12G15950, ORUFI12G15960, ORUFI12G15970, ORUFI12G15990, ORUFI12G16020, ORUFI12G16040, ORUFI12G16060, ORUFI12G16080, ORUFI12G16090, ORUFI12G16120, ORUFI12G16130, ORUFI12G16140,
ORUFI12G16150, ORUFI12G16170, ORUFI12G16180, ORUFI12G16190, ORUFI12G16200, ORUFI12G16210, ORUFI12G16240, ORUFI12G16340, ORUFI12G16350, ORUFI12G16390, ORUFI12G16400, ORUFI12G16410, ORUFI12G16420, ORUFI12G16470, ORUFI12G16480, ORUFI12G16490, ORUFI12G16500, ORUFI12G16510, ORUFI12G16560, ORUFI12G16570, ORUFI12G16610, ORUFI12G16630, ORUFI12G16710, ORUFI12G16720, ORUFI12G16730,
ORUFI12G16740, ORUFI12G16760, ORUFI12G16830, ORUFI12G16870, ORUFI12G16930, ORUFI12G16970, ORUFI12G16980, ORUFI12G17000, ORUFI12G17010, ORUFI12G17040, ORUFI12G17060, ORUFI12G17070, ORUFI12G17130, ORUFI12G17150, ORUFI12G17170, ORUFI12G17220, ORUFI12G17240, ORUFI12G17260, ORUFI12G17270, ORUFI12G17280, ORUFI12G17290, ORUFI12G17310, ORUFI12G17320, ORUFI12G17330, ORUFI12G17360,
ORUFI12G17390, ORUFI12G17400, ORUFI12G17460, ORUFI12G17480, ORUFI12G17500, ORUFI12G17520, ORUFI12G17540, ORUFI12G17550, ORUFI12G17570, ORUFI12G17580, ORUFI12G17590, ORUFI12G17630, ORUFI12G17650, ORUFI12G17660, ORUFI12G17680, ORUFI12G17690, ORUFI12G17700, ORUFI12G17750, ORUFI12G17760, ORUFI12G17780, ORUFI12G17790, ORUFI12G17800, ORUFI12G17810, ORUFI12G17830, ORUFI12G17840,
ORUFI12G17850, ORUFI12G17870, ORUFI12G17890, ORUFI12G17910, ORUFI12G17920, ORUFI12G17940, ORUFI12G17960, ORUFI12G17980, ORUFI12G18000, ORUFI12G18020, ORUFI12G18040, ORUFI12G18050, ORUFI12G18060, ORUFI12G18070, ORUFI12G18080, ORUFI12G18090, ORUFI12G18120, ORUFI12G18130, ORUFI12G18140, ORUFI12G18210, ORUFI12G18220, ORUFI12G18250, ORUFI12G18260, ORUFI12G18270, ORUFI12G18280,
ORUFI12G18320, ORUFI12G18330, ORUFI12G18370, ORUFI12G18390, ORUFI12G18420, ORUFI12G18430, ORUFI12G18440, ORUFI12G18450, ORUFI12G18460, ORUFI12G18470, ORUFI12G18480, ORUFI12G18490, ORUFI12G18540, ORUFI12G18550, ORUFI12G18580, ORUFI12G18600, ORUFI12G18610, ORUFI12G18640, ORUFI12G18680, ORUFI12G18690, ORUFI12G18700, ORUFI12G18730, ORUFI12G18760, ORUFI12G18770, ORUFI12G18810,
ORUFI12G18820, ORUFI12G18830, ORUFI12G18850, ORUFI12G18860, ORUFI12G18880, ORUFI12G18910, ORUFI12G18920, ORUFI12G18950, ORUFI12G18970, ORUFI12G18990, ORUFI12G19010, ORUFI12G19020, ORUFI12G19050, ORUFI12G19060, ORUFI12G19080, ORUFI12G19110, ORUFI12G19130, ORUFI12G19170, ORUFI12G19180, ORUFI12G19220, ORUFI12G19230, ORUFI12G19240, ORUFI12G19260, ORUFI12G19270, ORUFI12G19290,
ORUFI12G19300, ORUFI12G19310, ORUFI12G19350, ORUFI12G19360, ORUFI12G19370, ORUFI12G19390, ORUFI12G19420, ORUFI12G19430, ORUFI12G19450, ORUFI12G19460, ORUFI12G19480, ORUFI12G19490, ORUFI12G19510, ORUFI12G19520, ORUFI12G19550, ORUFI12G19570, ORUFI12G19620, ORUFI12G19630, ORUFI12G19640, ORUFI12G19650, ORUFI12G19660, ORUFI12G19690, ORUFI12G19700, ORUFI12G19710, ORUFI12G19730,
ORUFI12G19740, ORUFI12G19750, ORUFI12G19770, ORUFI12G19790, ORUFI12G19800, ORUFI12G19810, ORUFI12G19830, ORUFI12G19850, ORUFI12G19880, ORUFI12G19890, ORUFI12G19900, ORUFI12G19910, ORUFI12G19920, ORUFI12G19930, ORUFI12G19940, ORUFI12G19950, ORUFI12G19960, ORUFI12G19980, ORUFI12G19990, ORUFI12G20000, ORUFI12G20020, ORUFI12G20060, ORUFI12G20070, ORUFI12G20080, ORUFI12G20090,
ORUFI12G20110, ORUFI12G20130, ORUFI12G20150, ORUFI12G20160, ORUFI12G20220, ORUFI12G20240, ORUFI12G20250, ORUFI12G20260, ORUFI12G20280, ORUFI12G20290, ORUFI12G20300, ORUFI12G20310, ORUFI12G20320, ORUFI12G20330, ORUFI12G20360, ORUFI12G20370, ORUFI12G20420, ORUFI12G20450, ORUFI12G20460, ORUFI12G20490, ORUFI12G20530, ORUFI12G20550, ORUFI12G20560, ORUFI12G20570, ORUFI12G20580,
ORUFI12G20590, ORUFI12G20610, ORUFI12G20620, ORUFI12G20630, ORUFI12G20680, ORUFI12G20690, ORUFI12G20750, ORUFI12G20760, ORUFI12G20770, ORUFI12G20820, ORUFI12G20830, ORUFI12G20850, ORUFI12G20860, ORUFI12G20880, ORUFI12G20890, ORUFI12G20900, ORUFI12G20930, ORUFI12G20940, ORUFI12G20960, ORUFI12G20970, ORUFI12G20990, ORUFI12G21000, ORUFI12G21010, ORUFI12G21020, ORUFI12G21030,
ORUFI12G21040, ORUFI12G21050, ORUFI12G21060, ORUFI12G21090, ORUFI12G21100, ORUFI12G21110, ORUFI12G21130, ORUFI12G21150, ORUFI12G21180, ORUFI12G21190, ORUFI12G21200, ORUFI12G21220, ORUFI12G21240, ORUFI12G21250, ORUFI12G21300, ORUFI12G21340, ORUFI12G21350, ORUFI12G21360, ORUFI12G21370, ORUFI12G21380, ORUFI12G21390, ORUFI12G21420, ORUFI12G21430, ORUFI12G21440, ORUFI12G21450,
ORUFI12G21480, ORUFI12G21520, ORUFI12G21530, ORUFI12G21540, ORUFI12G21550, ORUFI12G21560, ORUFI12G21590, ORUFI12G21600, ORUFI12G21610, ORUFI12G21620, ORUFI12G21630, ORUFI12G21690, ORUFI12G21700, ORUFI12G21720, ORUFI12G21730, ORUFI12G21750, ORUFI12G21820, ORUFI12G21870, ORUFI12G21910, ORUFI12G21920, ORUFI12G21930, ORUFI12G21940, ORUFI12G21960, ORUFI12G22010, ORUFI12G22020,
ORUFI12G22030, ORUFI12G22050, ORUFI12G22070, ORUFI12G22100, ORUFI12G22110, ORUFI12G22210, ORUFI12G22220, ORUFI12G22260, ORUFI12G22270, ORUFI12G22320, ORUFI12G22340, ORUFI12G22350, ORUFI12G22360, ORUFI12G22370, ORUFI12G22390, ORUFI12G22410, ORUFI12G22420, ORUFI12G22450, ORUFI12G22460, ORUFI12G22480, ORUFI12G22550, ORUFI12G22580, ORUFI12G22590, ORUFI12G22640, ORUFI12G22650,
ORUFI12G22660
